thiamine diphosphate biosynthesis IV (eukaryotes)

Organism: Nelumbo nucifera
Source: SacredlotusCyc enzyme list, placed on PMN pathways by enzyme name (computationally predicted pathway/genome database)

Identifier: PWY-6908
Synonyms: thiamin diphosphate biosynthesis IV (eukaryotes); vitamin B1 biosynthesis IV (eukaryotes); thiamine diphosphate biosynthesis (plants)
Pathway class: Thiamine Diphosphate Biosynthesis
Part of: superpathway of thiamine diphosphate biosynthesis III (eukaryotes)
Linked pathways: 4-amino-2-methyl-5-(diphosphooxymethyl)pyrimidine -> 4-amino-2-methyl-5-diphosphomethylpyrimidine biosynthesis II; 4-methyl-5-(2-phosphooxyethyl)thiazole -> thiazole biosynthesis III
Evidence in the reference record: computational

Summary (from the reference record of this pathway):
General Background Thiamine diphosphate, also known as vitamin B1, is known to play a fundamental role in energy metabolism. It is an essential cofactor for a variety of enzymes such as transketolase, pyruvate dehydrogenase, pyruvate decarboxylase, and α-ketoglutarate dehydrogenase [PMID 15326535]. Its discovery followed from the original early research on the anti-beriberi factor found in rice bran. Beriberi, a neurological disease, was particularly prevalent in Asia, where the refining of rice resulted in the removal of the thiamine-containing husk. Thiamine is synthesized de novo by microorganisms, plants and some lower eukaryotes (e.g. Plasmodium), but not by higher eukaryotes, which must obtain it through their diet. About This Pathway Thiamine biosynthesis is composed of the separate formation of the pyrimidine and thiazole moieties, which are subsequently coupled to form thiamine phosphate (see thiamine diphosphate biosynthesis II (Bacillus)). This pathway describes the last part of the thiamine biosynthesis pathway in Staphylococcus aureus - the coupling of the two moieties of thiamine, the thiazole and the pyrimidine, forming thiamine phosphate, and its phosphorylation to the biologically active form, thiamine diphosphate. While most bacteria achieve this phosphorylation in a single step, catalyzed by thiamine monophosphate kinase (thiL) (see thiamine diphosphate biosynthesis II (Bacillus)), eukaryotes lack that enzyme and instead utilize a pathway where thiamine phosphate is first dephosphorylated to thiamine, which is then diphosphorylated to thiamine diphosphate (see superpathway of thiamine diphosphate biosynthesis III (eukaryotes)) [PMID 19888457]. The first step in this pathway is catalyzed in Arabidopsis by the TH1 gene product, a multifunctional, chloroplast-localized protein capable of catalyzing several sequential steps in thiamine (vitamin B1) biosynthesis [PMID 17174261, 16666289]. The next step, Thiamine phosphate phosphatase, has been detected in partially purified Arabidopsis extracts, and was associated with a low molecular weight (~10 kD) protein [PMID 16666289]. However, the exact identity of this enzyme is still not known. The last step in the pathway is catalyzed in Arabidopsis by two similar cytosolic proteins, TPK1 and TPK2 [PMID 17611796]. The subcellular compartmentalization of thiamine biosynthesis is a subject of on-going investigation. While the Arabidopsis proteins TH1, ThiC, and TH1, which catalyze the early parts of the pathway, all localize to the chloroplasts [PMID 18048325, 18332905, 17174261, 11575719], the downstream TPK1 and TPK2 enzymes are both cytosolic in Arabidopsis [PMID 17611796], suggesting that intermediates in the vitamin B1 biosynthesis pathway may need to be transported out of organelles for TPP synthesis to be completed.

Reactions in order:
1. 4-methyl-5-(2-phosphooxyethyl)thiazole + 4-amino-2-methyl-5-(diphosphooxymethyl)pyrimidine + H+ => thiamine phosphate + diphosphate (EC 2.5.1.3; THI-P-SYN-RXN)
   enzyme: thiamine phosphate synthase, encoded by LOC104606910, LOC104589634
2. thiamine phosphate + H2O => thiamine + phosphate (EC 3.1.3.100; RXNQT-4191)
   no enzyme is linked to this step in the database
3. thiamine + ATP => H+ + thiamine diphosphate + AMP (EC 2.7.6.2; THIAMIN-PYROPHOSPHOKINASE-RXN)
   enzyme: thiamine pyrophosphokinase, encoded by LOC104592275, LOC104606153

Genes (4): LOC104606910, LOC104589634, LOC104592275, LOC104606153
